EMBL GEMs Succinispira mobilis DSM 6222: Histidine metabolism
Organism: Succinispira mobilis DSM 6222
11 reactions and 11 genes.
The model file names no subsystems; reactions are grouped by the subsystem or pathway that their identifiers have in BiGG, VMH, KEGG or MetaCyc, so a group may be only a fragment of its pathway.

1. Allantoate amidinohydrolase  reversible (ALLTAHr), EC 3.5.3.4
   Allantoate + H2O <-> (-)-Ureidoglycolate + Urea  (cytosol)
   Genes: WP_019880524.1

2. Phosphoribosylpyrophosphate synthetase (PRPPS), EC 2.7.6.1
   ATP + Alpha-D-Ribose 5-phosphate <-> AMP + H+ + 5-Phospho-alpha-D-ribose 1-diphosphate  (cytosol)
   Genes: WP_019878671.1

3. ATP phosphoribosyltransferase (ATPPRT), EC 2.4.2.17
   ATP + 5-Phospho-alpha-D-ribose 1-diphosphate -> Diphosphate + 1-(5-Phosphoribosyl)-ATP  (cytosol)
   Genes: WP_019880411.1

4. Phosphoribosyl-ATP pyrophosphatase (PRATPP), EC 3.6.1.31
   H2O + 1-(5-Phosphoribosyl)-ATP -> H+ + Diphosphate + 1-(5-Phosphoribosyl)-AMP  (cytosol)
   Genes: WP_019880418.1

5. Phosphoribosyl-AMP cyclohydrolase (PRAMPC), EC 3.5.4.19
   H2O + 1-(5-Phosphoribosyl)-AMP -> 1-(5-Phosphoribosyl)-5-[(5-phosphoribosylamino)methylideneamino]imidazole-4-carboxamide  (cytosol)
   Genes: WP_019880418.1

6. 1-(5-phosphoribosyl)-5-[(5-phosphoribosylamino)methylideneamino)imidazole-4-carboxamide isomerase (PRMICI), EC 5.3.1.16
   1-(5-Phosphoribosyl)-5-[(5-phosphoribosylamino)methylideneamino]imidazole-4-carboxamide <-> 5-[(5-phospho-1-deoxyribulos-1-ylamino)methylideneamino]-1-(5-phosphoribosyl)imidazole-4-carboxamide  (cytosol)
   Genes: WP_019880416.1

7. Imidazole-glycerol-3-phosphate synthase (IG3PS), EC 4.1.3.-
   L-Glutamine + 5-[(5-phospho-1-deoxyribulos-1-ylamino)methylideneamino]-1-(5-phosphoribosyl)imidazole-4-carboxamide -> 5-Amino-1-(5-Phospho-D-ribosyl)imidazole-4-carboxamide + D-erythro-1-(Imidazol-4-yl)glycerol 3-phosphate + L-Glutamate + H+  (cytosol)
   Genes: WP_019880415.1 or WP_019880417.1 or (WP_019880415.1 and WP_019880417.1)

8. Imidazoleglycerol-phosphate dehydratase (IGPDH), EC 4.2.1.19
   D-erythro-1-(Imidazol-4-yl)glycerol 3-phosphate -> H2O + 3-(Imidazol-4-yl)-2-oxopropyl phosphate  (cytosol)
   Genes: WP_019880414.1

9. Histidinol-phosphate transaminase (HSTPT), EC 2.6.1.9
   L-Glutamate + 3-(Imidazol-4-yl)-2-oxopropyl phosphate -> 2-Oxoglutarate + L-Histidinol phosphate  (cytosol)
   Genes: WP_019880413.1

10. Histidinol-phosphatase (HISTP), EC 3.1.3.15
   H2O + L-Histidinol phosphate -> L-Histidinol + Phosphate  (cytosol)
   Genes: WP_019880414.1 or WP_028953826.1

11. Histidinol dehydrogenase (HISTD), EC 1.1.1.23
   H2O + L-Histidinol + 2 NAD+ -> 3 H+ + L-Histidine + 2 NADH  (cytosol)
   Genes: WP_028953985.1

Genes: WP_019880524.1, WP_019880411.1, WP_028953985.1, WP_019880414.1, WP_028953826.1, WP_019880413.1, WP_019880415.1, WP_019880417.1, WP_019880418.1, WP_019880416.1, WP_019878671.1